FMN biosynthesis in Secundilactobacillus collinoides

Class: Cofactor biosynthesis. Proteins placed by automatic annotation (unreviewed entries).

Sub-pathway: FMN from riboflavin (ATP route)
Step 1 of 1: riboflavin kinase (EC 2.7.1.26); FAD synthase (EC 2.7.7.2). Genes: TY91_04045 (A0A166HG93)
  riboflavin + ATP = FMN + ADP + H(+) [RHEA:14357]
  FMN + ATP + H(+) = FAD + diphosphate [RHEA:17237]
